Type V secretion system in Halomicronema hongdechloris C2206

Genome GCF_002075285.3 (Cyanobacteriota); 2 of 4 orthologous groups present.

- FhaC, Two-partner (type Vb) secretion system  protein, HlyB/FhaC/ShlB/HecB family (COG2831): XM38_RS03980 (WP_187329267.1, 633 aa), XM38_RS05850 (WP_187329298.1, 561 aa), XM38_RS13610 (WP_080807618.1, 107 aa), XM38_RS17485 (WP_187329449.1, 912 aa), XM38_RS27310 (WP_256995727.1, 348 aa)
- TamB, Autotransporter translocation and assembly protein TamB (COG2911): XM38_RS03600 (WP_080808887.1, 1749 aa)
Not found in this genome: Hia (COG5295), EstA (COG5571)
